Phosphatidylglycerol biosynthesis in Aspergillus fumigatus Af293

Class: Phospholipid metabolism. Proteins placed by automatic annotation (unreviewed entries).

Sub-pathway: phosphatidylglycerol from CDP-diacylglycerol
Step 1 of 2: CDP-diacylglycerol--glycerol-3-phosphate 1-phosphatidyltransferase (EC 2.7.8.5). Genes: AFUA_5G06530 (Q4WTY4)
  a CDP-1,2-diacyl-sn-glycerol + sn-glycerol 3-phosphate = a 1,2-diacyl-sn-glycero-3-phospho-(1'-sn-glycero-3'-phosphate) + CMP + H(+) [RHEA:12593]
